Target: Mdga2
Organism: Mus musculus (translated from human by orthology)
Identifier: P60755
Protein name: MAM domain-containing glycosylphosphatidylinositol anchor protein 2

Regulation collected from pathway and interaction resources:
E2f4 (Transcription factor E2F4) regulates transcription of Mdga2 [HTRIdb; PMID 17531812]